EMBL GEMs Paraburkholderia sartisoli LMG 24000: Vitamins and Cofactor Biosynthesis
Organism: Paraburkholderia sartisoli LMG 24000
3 reactions and 3 genes.
The model file names no subsystems; reactions are grouped by the subsystem or pathway that their identifiers have in BiGG, VMH, KEGG or MetaCyc, so a group may be only a fragment of its pathway.

- CoA + H2O -> 2 H+ + Pantetheine 4'-phosphate + Adenosine 3',5'-bisphosphate in the cytosol. Acyl Carrier Protein Synthase (EC 3.6.1.-), encoded by WP_090529051.1.
- 2-C-methyl-D-erythritol 2,4-cyclodiphosphate + H+ + Ferredoxin (reduced form 4:2) -> 1-hydroxy-2-methyl-2-(E)-butenyl 4-diphosphate + H2O + Ferredoxin (oxidized form 4:2) in the cytosol. 2C-methyl-D-erythritol 2,4 cyclodiphosphate dehydratase, encoded by WP_090530443.1.
- D-4'-Phosphopantothenate + CTP + L-Cysteine -> N-((R)-4-Phosphopantothenoyl)-L-cysteine + CDP + H+ + Phosphate in the cytosol. Phosphopantothenate-cysteine ligase (EC 6.3.2.5), encoded by WP_090528421.1.

Genes: WP_090529051.1, WP_090530443.1, WP_090528421.1